Nonribosomal peptide structures - Desulforapulum autotrophicum
KEGG pathway dat01054
Organism: Desulforapulum autotrophicum (Prokaryotes > Bacteria > Thermodesulfobacteriota > Desulforapulum)
Projected from a reference pathway through KEGG orthologs, so not all of it need apply to this organism.
Class: Metabolism > Metabolism of terpenoids and polyketides

## Genes
- racD1 (HRM2_03110): RacD1 [K01779; EC 5.1.1.13]
